Organism: Aquilegia oxysepala
Source: MapMan bin assignment (PLAZA 5.0)

Cytosolic (18):
Aqoxy1G01429, Aqoxy1G04195, Aqoxy2G02379, Aqoxy2G03187, Aqoxy2G03697, Aqoxy327s001, Aqoxy3G01441, Aqoxy3G04346, Aqoxy4G01055, Aqoxy4G02310, Aqoxy4G02883, Aqoxy4G02895, Aqoxy5G00952, Aqoxy5G03533, Aqoxy5G03826, Aqoxy7G01365, Aqoxy7G03449, Aqoxy7G03450

Methylglyoxal degradation (10):
Aqoxy1G04215, Aqoxy7G01511, Aqoxy1G01146, Aqoxy3G00471, Aqoxy1G02092, Aqoxy3G04195, Aqoxy4G01865, Aqoxy1G00576, Aqoxy4G03308, Aqoxy2G04133

MapMan bin: Cellular respiration > glycolysis
Identifier: 2.1
Parent bin: Cellular respiration
Child terms with annotated genes: Cellular respiration > glycolysis > cytosolic glycolysis (18); Cellular respiration > glycolysis > methylglyoxal degradation (10)
